Acetoin degradation in Rhodococcus oxybenzonivorans

Class: Ketone degradation. Proteins placed by automatic annotation (unreviewed entries).

Other members. Genes: CBI38_17255 (A0A2S2BWM8)
